IMP biosynthesis via de novo pathway in Monosporascus ibericus

Class: Purine metabolism. Proteins placed by automatic annotation (unreviewed entries).

Sub-pathway: 5-amino-1-(5-phospho-D-ribosyl)imidazole from N(2)-formyl-N(1)-(5-phospho-D-ribosyl)glycinamide
Step 2 of 2: phosphoribosylformylglycinamidine cyclo-ligase (EC 6.3.3.1). Genes: DL764_009279 (A0A4Q4SYA8)
  2-formamido-N(1)-(5-O-phospho-beta-D-ribosyl)acetamidine + ATP = 5-amino-1-(5-phospho-beta-D-ribosyl)imidazole + ADP + phosphate + H(+) [RHEA:23032]
Step 2 of 2: phosphoribosylformylglycinamidine cyclo-ligase (EC 6.3.3.1); phosphoribosylamine--glycine ligase (EC 6.3.4.13). Genes: DL764_005608 (A0A4Q4T8N1)
  2-formamido-N(1)-(5-O-phospho-beta-D-ribosyl)acetamidine + ATP = 5-amino-1-(5-phospho-beta-D-ribosyl)imidazole + ADP + phosphate + H(+) [RHEA:23032]
  5-phospho-beta-D-ribosylamine + glycine + ATP = N(1)-(5-phospho-beta-D-ribosyl)glycinamide + ADP + phosphate + H(+) [RHEA:17453]

Sub-pathway: 5-amino-1-(5-phospho-D-ribosyl)imidazole-4-carboxylate from 5-amino-1-(5-phospho-D-ribosyl)imidazole (carboxylase route)
Step 1 of 1: phosphoribosylaminoimidazole carboxylase (EC 4.1.1.21). Genes: DL764_005074 (A0A4V1XAQ0)
  5-amino-1-(5-phospho-D-ribosyl)imidazole-4-carboxylate + H(+) = 5-amino-1-(5-phospho-beta-D-ribosyl)imidazole + CO2 [RHEA:10792]

Sub-pathway: IMP from 5-formamido-1-(5-phospho-D-ribosyl)imidazole-4-carboxamide
Step 1 of 1: IMP cyclohydrolase (EC 3.5.4.10); phosphoribosylaminoimidazolecarboxamide formyltransferase (EC 2.1.2.3). Genes: DL764_007165 (A0A4Q4T627)
  IMP + H2O = 5-formamido-1-(5-phospho-D-ribosyl)imidazole-4-carboxamide [RHEA:18445]
  (6R)-10-formyltetrahydrofolate + 5-amino-1-(5-phospho-beta-D-ribosyl)imidazole-4-carboxamide = 5-formamido-1-(5-phospho-D-ribosyl)imidazole-4-carboxamide + (6S)-5,6,7,8-tetrahydrofolate [RHEA:22192]

Sub-pathway: N(1)-(5-phospho-D-ribosyl)glycinamide from 5-phospho-alpha-D-ribose 1-diphosphate
Step 1 of 2: amidophosphoribosyltransferase (EC 2.4.2.14). Genes: DL764_009014 (A0A4Q4SW10)
  5-phospho-beta-D-ribosylamine + L-glutamate + diphosphate = 5-phospho-alpha-D-ribose 1-diphosphate + L-glutamine + H2O [RHEA:14905]

Not placed at a step:
Other members. Genes: DL764_008592 (A0A4Q4SZW2), DL764_005539 (A0A4Q4TCJ5)
